MapMan bin: Cell wall organisation > cell wall proteins > hydroxyproline-rich glycoprotein activities > extensin activities > extensin glycosylation
Species: Ananas comosus
Database: MapMan bin assignment (PLAZA 5.0)
Identifier: 21.4.1.3.3
Parent bin: Cell wall organisation > cell wall proteins > hydroxyproline-rich glycoprotein activities > extensin activities
Child terms with annotated genes: Cell wall organisation > cell wall proteins > hydroxyproline-rich glycoprotein activities > extensin activities > extensin glycosylation > extensin serine O-alpha-galactosyltransferase (1); Cell wall organisation > cell wall proteins > hydroxyproline-rich glycoprotein activities > extensin activities > extensin glycosylation > extensin beta-1,2-arabinosyltransferase (1); Cell wall organisation > cell wall proteins > hydroxyproline-rich glycoprotein activities > extensin activities > extensin glycosylation > extensin beta-1,3-arabinofuranosyltransferase (XEG113) (1)

Cell wall organisation > cell wall proteins > hydroxyproline-rich glycoprotein activities > extensin activities > extensin glycosylation > extensin serine O-alpha-galactosyltransferase (1):
LOC109725897

Cell wall organisation > cell wall proteins > hydroxyproline-rich glycoprotein activities > extensin activities > extensin glycosylation > extensin beta-1,2-arabinosyltransferase (1):
Aco012337

Cell wall organisation > cell wall proteins > hydroxyproline-rich glycoprotein activities > extensin activities > extensin glycosylation > extensin beta-1,3-arabinofuranosyltransferase (XEG113) (1):
- Aco021472
